One subsystem of EMBL GEMs Prauserella marina DSM 45268, a genome-scale metabolic model of Prauserella marina DSM 45268: 3 reactions and 5 genes.
The model file names no subsystems; reactions are grouped by the subsystem or pathway that their identifiers have in BiGG, VMH, KEGG or MetaCyc, so a group may be only a fragment of its pathway.

- D-Glyceraldehyde + H+ + NADPH -> Glycerol + NADP+ in the cytosol. Alcohol dehydrogenase  glycerol  NADP (EC 1.1.1.72), encoded by WP_091809468.1 or WP_091809696.1.
- ATP + Dihydroxyacetone -> ADP + Dihydroxyacetone phosphate + H+ in the cytosol. Dihydroxyacetone kinase (EC 2.7.1.29), encoded by WP_091797790.1 or WP_091800308.1.
- D-Glyceraldehyde + H2O + NAD+ -> (R)-Glycerate + 2 H+ + NADH in the cytosol. D-Glyceraldehyde dehydrogenase (EC 1.2.1.3), encoded by WP_091810808.1.

Genes: WP_091809468.1, WP_091809696.1, WP_091797790.1, WP_091800308.1, WP_091810808.1

Subsystem: Glycerolipid metabolism